Ornithine biosynthesis

Organism: Lupinus angustifolius
Source: Plant Reactome R-LAN-1119539; GO: L-ornithine biosynthetic process (GO:0006592)

Inferred computationally, by protein orthology, from the curated rice pathway; names of forms and residue numbers follow that pathway's proteins.

Parent pathway: Amino acid biosynthesis

Steps, following the curated links (steps without a link are placed after those that make their inputs):

Step 1: Conversion of N-acetylglutamyl phosphate to N-acetyl-L-glutamate-5-semialdehyde
Reaction: N-acetylglutamyl-phosphate + NADPH → N-acetyl-L-glutamate 5-semialdehyde + NADP+ + Pi
Takes place in: plastid stroma
Enzyme or catalyst: LOC109337775, N-acetyl-gamma-glutamyl-phosphate reductase (NADP+) activity (EC 1.2.1.38)
Where:
  N-acetylglutamyl-phosphate = N-acetyl-L-gamma-glutamyl phosphate
  N-acetyl-L-glutamate 5-semialdehyde = 2-acetamido-5-oxopentanoic acid
Leads to: step 2

Step 2: Conversion of L-Glu to N-acetyl-L-ornithine
Reaction: L-Glu + N-acetyl-L-glutamate 5-semialdehyde → N-acetyl-L-ornithine + 2OG
Takes place in: plastid stroma
Enzyme or catalyst: LOC109352498, aspartate-semialdehyde dehydrogenase (NADP+) activity (EC 1.2.1.11)
Where:
  L-Glu = L-glutamate(1-)
  N-acetyl-L-ornithine = N(2)-acetyl-L-ornithine
  2OG = 2-oxoglutarate(2-)
Leads to: step 3
Leads on, in another pathway, to: Synthesis of L-Ornithine catalyzed by acetyltransferase (in Arginine biosynthesis)

Step 3: Synthesis of L-Ornithine catalyzed by deacetylase
Reaction: N-acetyl-L-ornithine + H2O → L-Orn + CH3COO-
Takes place in: plastid stroma
Enzyme or catalyst: Homologues of Acetylornithine deacetylase, acetylornithine deacetylase activity (EC 3.5.1.16)
Where:
  L-Orn = L-ornithinium(1+)
  CH3COO- = acetic acid
  Homologues of Acetylornithine deacetylase = any of LOC109348845, TanjilG_00955
Leads on, in another pathway, to: ornithine carbamoyltransferase (in Proline biosynthesis V (from arginine)); Conversion of L-Ornithine to L-citrulline (in Arginine biosynthesis); ornithine carbamoyltransferase (L-ornithine to L-citrulline) (in Citrulline biosynthesis)

Step 4: L-Glu converts to NAcGlu
Reaction: L-Glu + Ac-CoA → NAcGlu + CoA-SH
Takes place in: plastid stroma
Enzyme or catalyst: Homologues of Aminoacid-N-acetyltransferase, L-glutamate N-acetyltransferase activity, acting on acetyl-CoA as donor (EC 2.3.1.1)
Where:
  Ac-CoA = acetyl-CoA(4-)
  NAcGlu = N-acetyl-L-glutamic acid
  CoA-SH = coenzyme A(4-)
  Homologues of Aminoacid-N-acetyltransferase = any of LOC109333517, LOC109348814, LOC109331385

Genes (7): LOC109331385, LOC109333517, LOC109337775, LOC109348814, LOC109348845, LOC109352498, TanjilG_00955